7,8-dihydroneopterin triphosphate biosynthesis in Thermoclostridium stercorarium subsp. stercorarium DSM 8532

Class: Cofactor biosynthesis. Proteins placed by automatic annotation (unreviewed entries).

Sub-pathway: 7,8-dihydroneopterin triphosphate from GTP
Step 1 of 1: GTP cyclohydrolase I (EC 3.5.4.16). Genes: folE (Cst_c07340, L7VM81)
  GTP + H2O = 7,8-dihydroneopterin 3'-triphosphate + formate + H(+) [RHEA:17473]
